7,8-dihydroneopterin triphosphate biosynthesis in Paracoccus zhejiangensis

Class: Cofactor biosynthesis. Proteins placed by automatic annotation (unreviewed entries).

Sub-pathway: 7,8-dihydroneopterin triphosphate from GTP
Step 1 of 1: GTP cyclohydrolase I (EC 3.5.4.16). Genes: folE2 (CX676_00085, A0A2H5F3C8)
  GTP + H2O = 7,8-dihydroneopterin 3'-triphosphate + formate + H(+) [RHEA:17473]
